Novobiocin biosynthesis - Edwardsiella tarda
KEGG pathway etd00401
Organism: Edwardsiella tarda (Prokaryotes > Bacteria > Enterobacteria > Edwardsiella)
The steps and any description are KEGG's general ones. This genome's genes are matched to them by orthology.
Class: Metabolism > Biosynthesis of other secondary metabolites

Reactions:
L-Tyrosine <=> 3-(4-Hydroxyphenyl)pyruvate. L-Tyrosine + 2-Oxoglutarate <=> 3-(4-Hydroxyphenyl)pyruvate + L-Glutamate (R00734, EC 2.6.1.1, 2.6.1.57, 2.6.1.9). Catalysed by aspartate aminotransferase: ETAF_1149; histidinol-phosphate aminotransferase: ETAF_0399, ETAF_2054; aromatic-amino-acid transaminase: ETAF_2875.
Prephenate => 3-(4-Hydroxyphenyl)pyruvate. Prephenate + NAD+ <=> 3-(4-Hydroxyphenyl)pyruvate + CO2 + NADH + H+ (R01728, EC 1.3.1.12). Catalysed by chorismate mutase / prephenate dehydrogenase: ETAF_2574.
